N(7)-methylguanine-tRNA biosynthesis in Aureicoccus marinus

Class: tRNA modification. Proteins placed by automatic annotation (unreviewed entries).

Member: tRNA (guanine(46)-N(7))-methyltransferase (EC 2.1.1.33). Genes: trmB (BST99_12710, A0A2S7TA56)
  guanosine(46) in tRNA + S-adenosyl-L-methionine = N(7)-methylguanosine(46) in tRNA + S-adenosyl-L-homocysteine [RHEA:42708]
